O-Antigen nucleotide sugar biosynthesis - Aurantimonas sp. HBX-1
KEGG pathway aub00541
Organism: Aurantimonas sp. HBX-1 (Prokaryotes > Bacteria > Alphaproteobacteria > Aurantimonas)
The steps and any description are KEGG's general ones. This genome's genes are matched to them by orthology.
Only part of this genome's gene assignments is listed here.
Class: Metabolism > Glycan biosynthesis and metabolism

CDP-Abe biosynthesis, Glc-1P => CDP-Abe (module M01030, partly present)
1) D-Glucose 1-phosphate <=> CDP-glucose. CTP + D-Glucose 1-phosphate <=> Diphosphate + CDP-glucose (R00956, EC 2.7.7.33). Catalysed by glucose-1-phosphate cytidylyltransferase: rfbF (LXB15_15255).
2) CDP-glucose => CDP-4-dehydro-6-deoxy-D-glucose. CDP-glucose <=> CDP-4-dehydro-6-deoxy-D-glucose + H2O (R02426, EC 4.2.1.45). Catalysed by CDP-glucose 4,6-dehydratase: rfbG (LXB15_15240).
3) CDP-4-dehydro-6-deoxy-D-glucose => CDP-4-dehydro-3,6-dideoxy-D-glucose. Reaction R03391 or R03392.
4) CDP-4-dehydro-3,6-dideoxy-D-glucose => CDP-abequose. Reaction R08711.

Further reactions
- UDP-2-acetamido-2-deoxy-alpha-D-ribo-hex-3-uluronate => UDP-2-acetamido-3-amino-2,3-dideoxy-alpha-D-glucuronate. UDP-2-acetamido-2-deoxy-alpha-D-ribo-hex-3-uluronate + L-Glutamate <=> UDP-2-acetamido-3-amino-2,3-dideoxy-alpha-D-glucuronate + 2-Oxoglutarate (R10141, EC 2.6.1.98). Catalysed by UDP-2-acetamido-2-deoxy-ribo-hexuluronate aminotransferase: LXB15_10555.
- D-Arabinose 5-phosphate => 3-Deoxy-D-manno-octulosonate 8-phosphate. 3-Deoxy-D-manno-octulosonate 8-phosphate + Orthophosphate <=> Phosphoenolpyruvate + D-Arabinose 5-phosphate + H2O (R03254, EC 2.5.1.55). Catalysed by 2-dehydro-3-deoxyphosphooctonate aldolase (KDO 8-P synthase): kdsA (LXB15_09060).
- D-Glucose 1-phosphate <=> UDP-glucose. UTP + D-Glucose 1-phosphate <=> Diphosphate + UDP-glucose (R00289, EC 2.7.7.9). Catalysed by UTP--glucose-1-phosphate uridylyltransferase: galU (LXB15_14315).
- N-Acetyl-alpha-D-glucosamine 1-phosphate => UDP-N-acetyl-alpha-D-glucosamine. UTP + N-Acetyl-alpha-D-glucosamine 1-phosphate <=> Diphosphate + UDP-N-acetyl-alpha-D-glucosamine (R00416, EC 2.7.7.23). Catalysed by bifunctional UDP-N-acetylglucosamine pyrophosphorylase / glucosamine-1-phosphate N-acetyltransferase: glmU (LXB15_10540).
